Organism: Secale cereale
Source: MapMan bin assignment (PLAZA 5.0)

Genes assigned to this bin (1):
- GWHGASIY031099

MapMan bin: Cell cycle organisation > mitosis and meiosis > meiotic recombination > meiotic double strand break initiation > meiotic topoisomerase-VI complex > accessory component MIDGET
Identifier: 13.3.5.2.1.3
Parent bin: Cell cycle organisation > mitosis and meiosis > meiotic recombination > meiotic double strand break initiation > meiotic topoisomerase-VI complex
